Organism: Alaudala cheleensis. Proteins placed by automatic annotation (unreviewed entries).

Sub-pathway: serotonin from L-tryptophan
Step 1 of 2: tryptophan 5-monooxygenase (EC 1.14.16.4). Genes: Tph1 (ALACHE_R06430, A0A7L2BZX9), Tph2 (ALACHE_R00620, A0A7L2C0D6)
  (6R)-L-erythro-5,6,7,8-tetrahydrobiopterin + L-tryptophan + O2 = 5-hydroxy-L-tryptophan + (4aS,6R)-4a-hydroxy-L-erythro-5,6,7,8-tetrahydrobiopterin [RHEA:16709]

Pathway: serotonin biosynthesis (aromatic compound metabolism) in Alaudala cheleensis.
